Organism: Brassica napus
Source: MapMan bin assignment (PLAZA 5.0)

Genes assigned to this bin (7):
A06p12650, A08p31320, A09p60800, C05p14950, C08p17500, C08p44380, C08p44390

MapMan bin: External stimuli response > temperature > cold response > cold-responsive protein kinase (CRPK)
Identifier: 26.4.3.3
Parent bin: External stimuli response > temperature > cold response
